Organism: Emergomyces pasteurianus Ep9510. Proteins placed by automatic annotation (unreviewed entries).

Sub-pathway: NAD(+) from nicotinamide D-ribonucleotide
Step 1 of 1: nicotinamide-nucleotide adenylyltransferase (EC 2.7.7.1). Genes: AJ78_01139 (A0A1J9QSN6)
  beta-nicotinamide D-ribonucleotide + ATP + H(+) = diphosphate + NAD(+) [RHEA:21360]

Sub-pathway: nicotinate D-ribonucleotide from nicotinate
Step 1 of 1: nicotinate phosphoribosyltransferase (EC 6.3.4.21). Genes: AJ78_06905 (A0A1J9P8W1)
  5-phospho-alpha-D-ribose 1-diphosphate + nicotinate + ATP + H2O = nicotinate beta-D-ribonucleotide + ADP + phosphate + diphosphate [RHEA:36163]

Sub-pathway: quinolinate from L-kynurenine
Step 1 of 3: kynurenine 3-monooxygenase (EC 1.14.13.9). Genes: BNA4 (AJ78_03597, A0A1J9PID4)
  L-kynurenine + NADPH + O2 + H(+) = 3-hydroxy-L-kynurenine + NADP(+) + H2O [RHEA:20545]

Sub-pathway: nicotinate D-ribonucleotide from quinolinate
Step 1 of 1: nicotinate-nucleotide diphosphorylase (carboxylating) (EC 2.4.2.19). Genes: AJ78_00243 (A0A1J9QI61)
  nicotinate beta-D-ribonucleotide + CO2 + diphosphate = quinolinate + 5-phospho-alpha-D-ribose 1-diphosphate + 2 H(+) [RHEA:12733]

Sub-pathway: deamido-NAD(+) from nicotinate D-ribonucleotide
Step 1 of 1: nicotinate-nucleotide adenylyltransferase (EC 2.7.7.18); nicotinamide-nucleotide adenylyltransferase (EC 2.7.7.1). Genes: AJ78_00749 (A0A1J9QTV5)
  nicotinate beta-D-ribonucleotide + ATP + H(+) = deamido-NAD(+) + diphosphate [RHEA:22860]
  beta-nicotinamide D-ribonucleotide + ATP + H(+) = diphosphate + NAD(+) [RHEA:21360]

Sub-pathway: NAD(+) from deamido-NAD(+) (L-Gln route)
Step 1 of 1: NAD(+) synthase (glutamine-hydrolyzing) (EC 6.3.5.1). Genes: AJ78_05734 (A0A1J9QCL5)
  deamido-NAD(+) + L-glutamine + ATP + H2O = L-glutamate + AMP + diphosphate + NAD(+) + H(+) [RHEA:24384]

Pathway: NAD(+) biosynthesis (cofactor biosynthesis) in Emergomyces pasteurianus Ep9510.
